Purine catabolism in Providencia rettgeri Dmel1
Subsystem of AGORA2 Providencia rettgeri Dmel1, a genome-scale metabolic model of Providencia rettgeri Dmel1, version 2.01. It holds 14 reactions and 22 genes.
Reactions are grouped by the subsystem they have in other AGORA2 strains.

1. 5aizc decarboxylase (5AIZCDC), EC 4.1.1.21
   5-amino-1-(5-phospho-D-ribosyl)imidazole-4-carboxylate + H+ => 5-amino-1-(5-phospho-D-ribosyl)imidazole + CO2  (cytoplasm)
   Genes: (OOC_RS16120 and OOC_RS16115) or OOC_RS16120 or OOC_RS16115

2. 5-Hydroxyisourate amidohydrolase (5HISAH)
   5-Hydroxyisourate + H2O <=> 5-Hydroxy-2-oxo-4-ureido-2,5-dihydro-1H-imidazole-5-carboxylate + H+  (cytoplasm)
   Genes: WP_004909786.1 or OOC_RS08405

3. Adenosine Deaminase (ADA), EC 3.5.4.4
   Adenosine + H2O + H+ => Inosine + Ammonium  (cytoplasm)
   Genes: WP_004910972.1 or WP_042851782.1 or OOC_RS08235 or OOC_RS11315

4. Purine-Nucleoside Phosphorylase (Inosine) (PUNP5), EC 2.4.2.1, 2.4.2.15
   Inosine + phosphate <=> Hypoxanthine + alpha-D-Ribose 1-phosphate  (cytoplasm)
   Genes: OOC_RS18440 or OOC_RS01975 or deoD [WP_004914779.1] or WP_004906865.1

5. Purine-Nucleoside Phosphorylase (Deoxyinosine) (PUNP6), EC 2.4.2.1, 2.4.2.4
   Deoxyinosine + phosphate <=> 2-Deoxy-D-ribose 1-phosphate + Hypoxanthine  (cytoplasm)
   Genes: OOC_RS18440 or OOC_RS01975 or deoD [WP_004914779.1] or WP_004906865.1

6. Purine-Nucleoside Phosphorylase (Deoxyadenosine) (PUNP2), EC 2.4.2.1
   2-deoxyadenosine + phosphate <=> 2-Deoxy-D-ribose 1-phosphate + Adenine  (cytoplasm)
   Genes: OOC_RS01975 or OOC_RS18440 or WP_004906865.1 or deoD [WP_004914779.1]

7. Purine-Nucleoside Phosphorylase (Deoxyguanosine) (PUNP4), EC 2.4.2.1, 2.4.2.4
   Deoxyguanosine + phosphate <=> 2-Deoxy-D-ribose 1-phosphate + Guanine  (cytoplasm)
   Genes: OOC_RS01975 or OOC_RS18440 or deoD [WP_004914779.1] or WP_004906865.1

8. Guanine Deaminase (GUAD), EC 3.5.4.3
   Guanine + H2O + H+ => Ammonium + Xanthine  (cytoplasm)
   Genes: OOC_RS11315 or OOC_RS08235 or WP_042851782.1 or WP_004910972.1

9. Xanthine phosphoribosyltransferase, reversible (XPPTr), EC 2.4.2.22, 2.4.2.8
   Diphosphate + Xanthosine 5-phosphate <=> 5-Phospho-alpha-D-ribose 1-diphosphate + Xanthine  (cytoplasm)
   Genes: OOC_RS16455 or OOC_RS17025 or gpt [WP_004914086.1]

10. Purine-Nucleoside Phosphorylase (Guanosine) (PUNP3), EC 2.4.2.1, 2.4.2.15
   Guanosine + phosphate <=> Guanine + alpha-D-Ribose 1-phosphate  (cytoplasm)
   Genes: OOC_RS18440 or OOC_RS01975 or WP_004906865.1 or deoD [WP_004914779.1]

11. Purine nucleoside:orthophosphate ribosyltransferase (PNSDOPRT)
   Nebularine + phosphate <=> Purine + alpha-D-Ribose 1-phosphate  (cytoplasm)
   Genes: WP_004906865.1 or deoD [WP_004914779.1]

12. adenosine hydrolase (ADNUC), EC 3.2.2.8
   Adenosine + H2O => Adenine + D-ribose  (cytoplasm)
   Genes: OOC_RS18600 or OOC_RS18895 or uriH [WP_004914829.1] or OOC_RS00945

13. Allantoate amidinohydrolase (ALLTAH), EC 3.5.3.4
   allantoate + H2O <=> (-)-Ureidoglycolate + Urea  (cytoplasm)
   Genes: WP_004912822.1

14. 5-Nucleotidase (IMP) (NTD11), EC 3.1.3.5, 3.1.3.99
   H2O + IMP => Inosine + phosphate  (cytoplasm)
   Genes: OOC_RS12765 or OOC_RS16200

Genes: OOC_RS16120, OOC_RS16115, WP_004909786.1, OOC_RS08405, WP_004910972.1, WP_042851782.1, OOC_RS08235, OOC_RS11315, OOC_RS18600, OOC_RS18895, uriH, OOC_RS00945, WP_004912822.1, OOC_RS12765, OOC_RS16200, WP_004906865.1, deoD, OOC_RS01975, OOC_RS18440, OOC_RS16455, OOC_RS17025, gpt